Organism: Zoysia pacifica
Source: PlantRegMap (part 1 of 4)

Genes with the motif in their promoter (2972):
Zpz_sc00001.1.g00530.1.sm.mkhc, Zpz_sc00001.1.g00730.1.sm.mkhc, Zpz_sc00001.1.g01310.1.am.mk, Zpz_sc00001.1.g01450.1.am.mk, Zpz_sc00001.1.g01680.1.am.mkhc, Zpz_sc00001.1.g01750.1.sm.mkhc, Zpz_sc00001.1.g01900.1.am.mkhc, Zpz_sc00001.1.g02150.1.am.mk, Zpz_sc00001.1.g02220.1.sm.mkhc, Zpz_sc00001.1.g02490.1.sm.mk, Zpz_sc00001.1.g02570.1.sm.mkhc, Zpz_sc00001.1.g02710.1.sm.mkhc, Zpz_sc00001.1.g02730.1.am.mk, Zpz_sc00002.1.g00190.1.am.mk, Zpz_sc00002.1.g00250.1.sm.mk, Zpz_sc00002.1.g00330.1.sm.mk, Zpz_sc00002.1.g00530.1.am.mk, Zpz_sc00002.1.g00570.1.am.mk, Zpz_sc00002.1.g00780.1.sm.mkhc, Zpz_sc00002.1.g01270.1.am.mkhc, Zpz_sc00002.1.g01370.1.am.mk, Zpz_sc00002.1.g01510.1.sm.mk, Zpz_sc00002.1.g01570.1.am.mk, Zpz_sc00003.1.g00110.1.am.mk, Zpz_sc00003.1.g00370.1.am.mk,
Zpz_sc00003.1.g00530.1.am.mk, Zpz_sc00003.1.g00830.1.sm.mk, Zpz_sc00003.1.g01110.1.am.mkhc, Zpz_sc00003.1.g01140.1.am.mk, Zpz_sc00003.1.g01490.1.sm.mk, Zpz_sc00003.1.g01790.1.sm.mk, Zpz_sc00003.1.g02080.1.am.mk, Zpz_sc00003.1.g02090.1.sm.mkhc, Zpz_sc00004.1.g00040.1.sm.mkhc, Zpz_sc00004.1.g00240.1.sm.mkhc, Zpz_sc00004.1.g00400.1.sm.mkhc, Zpz_sc00004.1.g00520.1.am.mk, Zpz_sc00004.1.g00560.1.am.mk, Zpz_sc00004.1.g00910.1.sm.mk, Zpz_sc00004.1.g01630.1.sm.mkhc, Zpz_sc00005.1.g00030.1.sm.mkhc, Zpz_sc00005.1.g00280.1.am.mk, Zpz_sc00005.1.g00440.1.am.mk, Zpz_sc00005.1.g00510.1.am.mk, Zpz_sc00005.1.g00680.1.am.mk, Zpz_sc00006.1.g00290.1.am.mk, Zpz_sc00006.1.g00580.1.sm.mk, Zpz_sc00006.1.g00600.1.am.mk, Zpz_sc00007.1.g01040.1.sm.mkhc, Zpz_sc00007.1.g01080.1.am.mk,
Zpz_sc00007.1.g01610.1.am.mk, Zpz_sc00008.1.g00280.1.sm.mkhc, Zpz_sc00008.1.g00520.1.am.mk, Zpz_sc00008.1.g00790.1.sm.mk, Zpz_sc00008.1.g00960.1.am.mk, Zpz_sc00008.1.g01010.1.sm.mk, Zpz_sc00008.1.g01290.1.am.mk, Zpz_sc00008.1.g01300.1.am.mk, Zpz_sc00008.1.g01430.1.sm.mkhc, Zpz_sc00008.1.g01460.1.sm.mk, Zpz_sc00009.1.g00150.1.am.mk, Zpz_sc00009.1.g00220.1.sm.mkhc, Zpz_sc00009.1.g00240.1.am.mk, Zpz_sc00009.1.g00420.1.sm.mk, Zpz_sc00010.1.g00010.1.am.mk, Zpz_sc00010.1.g00080.1.am.mk, Zpz_sc00011.1.g00230.1.am.mk, Zpz_sc00012.1.g00120.1.am.mk, Zpz_sc00012.1.g00880.1.am.mk, Zpz_sc00013.1.g00420.1.sm.mkhc, Zpz_sc00013.1.g00460.1.sm.mkhc, Zpz_sc00013.1.g00590.1.sm.mkhc, Zpz_sc00013.1.g00920.1.sm.mkhc, Zpz_sc00013.1.g01020.1.sm.mk, Zpz_sc00014.1.g00070.1.am.mk,
Zpz_sc00015.1.g00130.1.sm.mk, Zpz_sc00015.1.g00690.1.sm.mk, Zpz_sc00015.1.g00990.1.sm.mk, Zpz_sc00015.1.g01060.1.am.mk, Zpz_sc00016.1.g00740.1.sm.mk, Zpz_sc00016.1.g01150.1.sm.mkhc, Zpz_sc00016.1.g01240.1.am.mk, Zpz_sc00016.1.g01260.1.sm.mkhc, Zpz_sc00017.1.g00140.1.sm.mk, Zpz_sc00017.1.g00170.1.am.mk, Zpz_sc00017.1.g00350.1.sm.mkhc, Zpz_sc00017.1.g00970.1.sm.mk, Zpz_sc00017.1.g01030.1.am.mk, Zpz_sc00017.1.g01100.1.am.mk, Zpz_sc00017.1.g01220.1.am.mk, Zpz_sc00017.1.g01350.1.am.mk, Zpz_sc00017.1.g01430.1.sm.mkhc, Zpz_sc00018.1.g00230.1.am.mk, Zpz_sc00018.1.g00290.1.sm.mkhc, Zpz_sc00018.1.g00300.1.am.mk, Zpz_sc00018.1.g00410.1.am.mk, Zpz_sc00019.1.g00210.1.am.mkhc, Zpz_sc00019.1.g00230.1.sm.mkhc, Zpz_sc00019.1.g00310.1.am.mk, Zpz_sc00020.1.g00060.1.sm.mkhc,
Zpz_sc00020.1.g00880.1.sm.mk, Zpz_sc00020.1.g00980.1.am.mk, Zpz_sc00020.1.g01200.1.am.mk, Zpz_sc00020.1.g01250.1.am.mkhc, Zpz_sc00021.1.g00020.1.am.mk, Zpz_sc00021.1.g00640.1.sm.mk, Zpz_sc00021.1.g00710.1.am.mk, Zpz_sc00022.1.g00090.1.am.mkhc, Zpz_sc00022.1.g00100.1.am.mk, Zpz_sc00022.1.g00230.1.am.mk, Zpz_sc00022.1.g00380.1.sm.mkhc, Zpz_sc00022.1.g00850.1.am.mk, Zpz_sc00023.1.g00030.1.sm.mk, Zpz_sc00023.1.g00090.1.am.mk, Zpz_sc00024.1.g00200.1.sm.mk, Zpz_sc00024.1.g00310.1.am.mk, Zpz_sc00024.1.g00340.1.sm.mkhc, Zpz_sc00024.1.g00490.1.am.mk, Zpz_sc00024.1.g00550.1.am.mkhc, Zpz_sc00025.1.g00070.1.es.mkhc, Zpz_sc00026.1.g00290.1.sm.mkhc, Zpz_sc00026.1.g00470.1.am.mk, Zpz_sc00026.1.g00940.1.sm.mk, Zpz_sc00027.1.g00380.1.am.mk, Zpz_sc00027.1.g00430.1.am.mk,
Zpz_sc00027.1.g00440.1.sm.mk, Zpz_sc00027.1.g00450.1.sm.mkhc, Zpz_sc00027.1.g01160.1.am.mk, Zpz_sc00028.1.g00250.1.am.mk, Zpz_sc00028.1.g00310.1.es.mkhc, Zpz_sc00029.1.g00140.1.am.mk, Zpz_sc00029.1.g00160.1.am.mkhc, Zpz_sc00029.1.g00170.1.am.mkhc, Zpz_sc00029.1.g00360.1.sm.mk, Zpz_sc00029.1.g00780.1.es.mkhc, Zpz_sc00029.1.g00990.1.sm.mk, Zpz_sc00030.1.g00120.1.sm.mk, Zpz_sc00030.1.g00190.1.am.mk, Zpz_sc00030.1.g00750.1.am.mk, Zpz_sc00031.1.g00060.1.am.mk, Zpz_sc00031.1.g00240.1.am.mkhc, Zpz_sc00031.1.g00930.1.am.mk, Zpz_sc00031.1.g00970.1.am.mk, Zpz_sc00032.1.g00570.1.sm.mk, Zpz_sc00033.1.g00050.1.sm.mk, Zpz_sc00033.1.g00060.1.am.mk, Zpz_sc00033.1.g00700.1.am.mkhc, Zpz_sc00033.1.g00750.1.am.mk, Zpz_sc00033.1.g00820.1.am.mk, Zpz_sc00033.1.g00930.1.sm.mkhc,
Zpz_sc00034.1.g00170.1.sm.mkhc, Zpz_sc00034.1.g00270.1.sm.mk, Zpz_sc00034.1.g00560.1.am.mk, Zpz_sc00035.1.g00220.1.sm.mkhc, Zpz_sc00035.1.g00340.1.sm.mk, Zpz_sc00035.1.g00350.1.am.mk, Zpz_sc00036.1.g00050.1.am.mk, Zpz_sc00036.1.g00060.1.sm.mkhc, Zpz_sc00036.1.g00580.1.am.mk, Zpz_sc00036.1.g00730.1.am.mk, Zpz_sc00036.1.g00930.1.sm.mk, Zpz_sc00036.1.g01040.1.am.mk, Zpz_sc00036.1.g01160.1.am.mk, Zpz_sc00037.1.g00190.1.sm.mkhc, Zpz_sc00038.1.g00100.1.am.mk, Zpz_sc00038.1.g00240.1.am.mk, Zpz_sc00039.1.g00250.1.am.mk, Zpz_sc00039.1.g00260.1.am.mk, Zpz_sc00039.1.g00450.1.am.mk, Zpz_sc00039.1.g00570.1.am.mk, Zpz_sc00039.1.g00700.1.sm.mkhc, Zpz_sc00039.1.g00740.1.sm.mk, Zpz_sc00039.1.g00910.1.sm.mkhc, Zpz_sc00040.1.g00030.1.am.mk, Zpz_sc00041.1.g00030.1.sm.mkhc,
Zpz_sc00042.1.g00040.1.am.mk, Zpz_sc00042.1.g00160.1.am.mk, Zpz_sc00043.1.g00560.1.am.mk, Zpz_sc00044.1.g00150.1.am.mk, Zpz_sc00044.1.g00210.1.sm.mkhc, Zpz_sc00044.1.g00270.1.sm.mk, Zpz_sc00045.1.g00030.1.sm.mkhc, Zpz_sc00045.1.g00160.1.am.mk, Zpz_sc00045.1.g00330.1.sm.mkhc, Zpz_sc00046.1.g00210.1.am.mk, Zpz_sc00046.1.g00340.1.am.mk, Zpz_sc00046.1.g00380.1.sm.mkhc, Zpz_sc00046.1.g00420.1.sm.mkhc, Zpz_sc00046.1.g00470.1.am.mk, Zpz_sc00046.1.g00480.1.am.mk, Zpz_sc00046.1.g00710.1.am.mk, Zpz_sc00046.1.g00760.1.sm.mkhc, Zpz_sc00046.1.g00770.1.sm.mkhc, Zpz_sc00046.1.g00860.1.sm.mkhc, Zpz_sc00047.1.g00050.1.sm.mk, Zpz_sc00047.1.g00590.1.am.mk, Zpz_sc00048.1.g00330.1.sm.mkhc, Zpz_sc00048.1.g00540.1.sm.mkhc, Zpz_sc00048.1.g00630.1.sm.mk, Zpz_sc00049.1.g00100.1.sm.mkhc,
Zpz_sc00050.1.g00160.1.am.mk, Zpz_sc00050.1.g00510.1.am.mk, Zpz_sc00051.1.g00030.1.am.mkhc, Zpz_sc00051.1.g00070.1.am.mk, Zpz_sc00053.1.g00260.1.am.mk, Zpz_sc00053.1.g00510.1.sm.mk, Zpz_sc00053.1.g00520.1.am.mk, Zpz_sc00054.1.g00210.1.am.mk, Zpz_sc00054.1.g00300.1.am.mk, Zpz_sc00055.1.g00070.1.sm.mk, Zpz_sc00055.1.g00160.1.am.mk, Zpz_sc00055.1.g00200.1.sm.mk, Zpz_sc00055.1.g00260.1.sm.mkhc, Zpz_sc00055.1.g00420.1.am.mk, Zpz_sc00055.1.g00640.1.es.mkhc, Zpz_sc00055.1.g00840.1.sm.mk, Zpz_sc00055.1.g00850.1.am.mk, Zpz_sc00056.1.g00060.1.sm.mk, Zpz_sc00057.1.g00310.1.am.mk, Zpz_sc00057.1.g00330.1.sm.mkhc, Zpz_sc00058.1.g00010.1.am.mk, Zpz_sc00058.1.g00020.1.am.mk, Zpz_sc00058.1.g00130.1.am.mk, Zpz_sc00058.1.g00230.1.sm.mk, Zpz_sc00058.1.g00780.1.sm.mkhc,
Zpz_sc00058.1.g00860.1.am.mk, Zpz_sc00059.1.g00100.1.es.mkhc, Zpz_sc00060.1.g00400.1.am.mk, Zpz_sc00060.1.g00880.1.sm.mkhc, Zpz_sc00060.1.g00900.1.sm.mk, Zpz_sc00060.1.g00910.1.sm.mkhc, Zpz_sc00061.1.g00130.1.am.mk, Zpz_sc00061.1.g00200.1.sm.mk, Zpz_sc00062.1.g00380.1.sm.mkhc, Zpz_sc00062.1.g00580.1.sm.mkhc, Zpz_sc00063.1.g00110.1.am.mk, Zpz_sc00064.1.g00040.1.sm.mk, Zpz_sc00064.1.g00090.1.am.mkhc, Zpz_sc00064.1.g00140.1.sm.mk, Zpz_sc00064.1.g00320.1.am.mk, Zpz_sc00064.1.g00520.1.sm.mk, Zpz_sc00065.1.g00050.1.am.mk, Zpz_sc00066.1.g00030.1.sm.mk, Zpz_sc00066.1.g00070.1.sm.mkhc, Zpz_sc00066.1.g00120.1.am.mk, Zpz_sc00067.1.g00110.1.am.mk, Zpz_sc00067.1.g00310.1.am.mk, Zpz_sc00067.1.g00320.1.am.mk, Zpz_sc00067.1.g00330.1.am.mk, Zpz_sc00068.1.g00210.1.sm.mkhc,
Zpz_sc00069.1.g00020.1.am.mkhc, Zpz_sc00069.1.g00280.1.sm.mk, Zpz_sc00069.1.g00500.1.am.mk, Zpz_sc00069.1.g00510.1.am.mk, Zpz_sc00069.1.g00720.1.sm.mkhc, Zpz_sc00069.1.g00800.1.am.mk, Zpz_sc00071.1.g00030.1.am.mk, Zpz_sc00071.1.g00130.1.am.mk, Zpz_sc00072.1.g00010.1.am.mk, Zpz_sc00072.1.g00070.1.am.mk, Zpz_sc00072.1.g00140.1.sm.mk, Zpz_sc00072.1.g00340.1.sm.mkhc, Zpz_sc00073.1.g00010.1.am.mk, Zpz_sc00073.1.g00040.1.am.mkhc, Zpz_sc00073.1.g00190.1.am.mk, Zpz_sc00074.1.g00010.1.sm.mkhc, Zpz_sc00074.1.g00020.1.sm.mk, Zpz_sc00074.1.g00320.1.sm.mk, Zpz_sc00075.1.g00100.1.sm.mk, Zpz_sc00076.1.g00050.1.am.mk, Zpz_sc00077.1.g00470.1.sm.mkhc, Zpz_sc00077.1.g00490.1.sm.mkhc, Zpz_sc00079.1.g00540.1.am.mk, Zpz_sc00080.1.g00180.1.sm.mk, Zpz_sc00080.1.g00280.1.am.mk,
Zpz_sc00082.1.g00010.1.am.mk, Zpz_sc00082.1.g00070.1.sm.mk, Zpz_sc00082.1.g00090.1.sm.mk, Zpz_sc00083.1.g00110.1.am.mk, Zpz_sc00083.1.g00140.1.sm.mkhc, Zpz_sc00083.1.g00180.1.sm.mk, Zpz_sc00084.1.g00190.1.am.mk, Zpz_sc00084.1.g00320.1.sm.mk, Zpz_sc00084.1.g00340.1.sm.mkhc, Zpz_sc00084.1.g00520.1.am.mk, Zpz_sc00085.1.g00110.1.sm.mk, Zpz_sc00087.1.g00150.1.am.mk, Zpz_sc00087.1.g00210.1.am.mk, Zpz_sc00087.1.g00260.1.am.mk, Zpz_sc00088.1.g00020.1.sm.mk, Zpz_sc00088.1.g00080.1.sm.mkhc, Zpz_sc00089.1.g00260.1.am.mk, Zpz_sc00089.1.g00300.1.sm.mkhc, Zpz_sc00091.1.g00330.1.es.mkhc, Zpz_sc00091.1.g00490.1.am.mk, Zpz_sc00091.1.g00770.1.sm.mk, Zpz_sc00093.1.g00170.1.sm.mk, Zpz_sc00096.1.g00060.1.am.mk, Zpz_sc00096.1.g00440.1.am.mk, Zpz_sc00096.1.g00570.1.am.mk,
Zpz_sc00096.1.g00590.1.am.mkhc, Zpz_sc00096.1.g00640.1.am.mk, Zpz_sc00096.1.g00670.1.sm.mk, Zpz_sc00097.1.g00140.1.sm.mkhc, Zpz_sc00097.1.g00240.1.sm.mkhc, Zpz_sc00097.1.g00290.1.sm.mkhc, Zpz_sc00097.1.g00300.1.sm.mk, Zpz_sc00100.1.g00110.1.sm.mk, Zpz_sc00101.1.g00150.1.am.mk, Zpz_sc00101.1.g00190.1.sm.mk, Zpz_sc00101.1.g00200.1.am.mk, Zpz_sc00101.1.g00300.1.sm.mk, Zpz_sc00101.1.g00320.1.sm.mk, Zpz_sc00102.1.g00030.1.am.mk, Zpz_sc00103.1.g00090.1.am.mk, Zpz_sc00103.1.g00170.1.am.mk, Zpz_sc00103.1.g00490.1.sm.mk, Zpz_sc00104.1.g00080.1.sm.mk, Zpz_sc00104.1.g00090.1.am.mk, Zpz_sc00104.1.g00430.1.am.mk, Zpz_sc00105.1.g00100.1.es.mkhc, Zpz_sc00105.1.g00270.1.am.mk, Zpz_sc00106.1.g00020.1.sm.mk, Zpz_sc00106.1.g00170.1.am.mk, Zpz_sc00106.1.g00290.1.am.mk,
Zpz_sc00107.1.g00410.1.sm.mk, Zpz_sc00107.1.g00440.1.sm.mkhc, Zpz_sc00107.1.g00450.1.sm.mk, Zpz_sc00107.1.g00460.1.am.mkhc, Zpz_sc00108.1.g00070.1.sm.mk, Zpz_sc00108.1.g00320.1.am.mk, Zpz_sc00108.1.g00500.1.am.mk, Zpz_sc00108.1.g00510.1.am.mk, Zpz_sc00109.1.g00060.1.am.mkhc, Zpz_sc00109.1.g00070.1.am.mk, Zpz_sc00109.1.g00260.1.sm.mkhc, Zpz_sc00109.1.g00440.1.sm.mk, Zpz_sc00109.1.g00520.1.sm.mk, Zpz_sc00110.1.g00080.1.am.mkhc, Zpz_sc00110.1.g00240.1.am.mk, Zpz_sc00110.1.g00400.1.am.mkhc, Zpz_sc00111.1.g00180.1.sm.mkhc, Zpz_sc00111.1.g00600.1.sm.mkhc, Zpz_sc00112.1.g00080.1.am.mk, Zpz_sc00113.1.g00070.1.am.mk, Zpz_sc00113.1.g00180.1.am.mkhc, Zpz_sc00114.1.g00020.1.sm.mk, Zpz_sc00114.1.g00130.1.am.mk, Zpz_sc00115.1.g00020.1.am.mk, Zpz_sc00115.1.g00040.1.am.mk,
Zpz_sc00115.1.g00060.1.am.mkhc, Zpz_sc00116.1.g00040.1.am.mk, Zpz_sc00116.1.g00120.1.sm.mk, Zpz_sc00116.1.g00170.1.am.mk, Zpz_sc00117.1.g00100.1.sm.mkhc, Zpz_sc00117.1.g00270.1.am.mk, Zpz_sc00117.1.g00580.1.am.mk, Zpz_sc00119.1.g00130.1.am.mk, Zpz_sc00119.1.g00340.1.am.mk, Zpz_sc00119.1.g00450.1.am.mk, Zpz_sc00119.1.g00510.1.am.mk, Zpz_sc00119.1.g00530.1.am.mk, Zpz_sc00120.1.g00200.1.sm.mkhc, Zpz_sc00120.1.g00720.1.am.mk, Zpz_sc00120.1.g00760.1.am.mk, Zpz_sc00121.1.g00080.1.am.mk, Zpz_sc00121.1.g00560.1.sm.mkhc, Zpz_sc00123.1.g00090.1.sm.mkhc, Zpz_sc00123.1.g00140.1.sm.mk, Zpz_sc00123.1.g00160.1.am.mk, Zpz_sc00123.1.g00320.1.am.mk, Zpz_sc00123.1.g00360.1.am.mk, Zpz_sc00124.1.g00090.1.am.mk, Zpz_sc00124.1.g00100.1.am.mkhc, Zpz_sc00124.1.g00370.1.sm.mkhc,
Zpz_sc00124.1.g00480.1.am.mkhc, Zpz_sc00124.1.g00570.1.sm.mk, Zpz_sc00124.1.g00590.1.sm.mkhc, Zpz_sc00124.1.g00690.1.am.mk, Zpz_sc00125.1.g00220.1.es.mkhc, Zpz_sc00125.1.g00230.1.sm.mkhc, Zpz_sc00125.1.g00240.1.am.mk, Zpz_sc00125.1.g00250.1.am.mkhc, Zpz_sc00125.1.g00280.1.am.mkhc, Zpz_sc00127.1.g00200.1.sm.mkhc, Zpz_sc00127.1.g00400.1.sm.mk, Zpz_sc00127.1.g00420.1.sm.mkhc, Zpz_sc00127.1.g00650.1.sm.mk, Zpz_sc00127.1.g00660.1.am.mk, Zpz_sc00130.1.g00380.1.sm.mkhc, Zpz_sc00130.1.g00600.1.sm.mkhc, Zpz_sc00131.1.g00060.1.sm.mk, Zpz_sc00131.1.g00110.1.sm.mk, Zpz_sc00132.1.g00490.1.am.mk, Zpz_sc00133.1.g00040.1.am.mk, Zpz_sc00134.1.g00010.1.sm.mk, Zpz_sc00134.1.g00040.1.sm.mkhc, Zpz_sc00134.1.g00420.1.am.mk, Zpz_sc00135.1.g00060.1.am.mkhc, Zpz_sc00135.1.g00080.1.sm.mkhc,
Zpz_sc00136.1.g00140.1.sm.mkhc, Zpz_sc00137.1.g00170.1.am.mk, Zpz_sc00137.1.g00250.1.sm.mkhc, Zpz_sc00137.1.g00270.1.sm.mk, Zpz_sc00137.1.g00400.1.sm.mkhc, Zpz_sc00137.1.g00430.1.am.mk, Zpz_sc00139.1.g00070.1.am.mk, Zpz_sc00139.1.g00110.1.sm.mk, Zpz_sc00140.1.g00030.1.am.mk, Zpz_sc00140.1.g00160.1.am.mkhc, Zpz_sc00140.1.g00300.1.sm.mkhc, Zpz_sc00140.1.g00400.1.am.mkhc, Zpz_sc00140.1.g00460.1.sm.mk, Zpz_sc00141.1.g00150.1.sm.mkhc, Zpz_sc00141.1.g00230.1.am.mk, Zpz_sc00141.1.g00320.1.am.mk, Zpz_sc00141.1.g00360.1.sm.mk, Zpz_sc00141.1.g00380.1.am.mk, Zpz_sc00142.1.g00290.1.am.mk, Zpz_sc00142.1.g00440.1.am.mk, Zpz_sc00142.1.g00680.1.am.mk, Zpz_sc00143.1.g00130.1.am.mk, Zpz_sc00143.1.g00510.1.sm.mk, Zpz_sc00144.1.g00070.1.am.mk, Zpz_sc00144.1.g00140.1.am.mk,
Zpz_sc00145.1.g00310.1.am.mk, Zpz_sc00146.1.g00140.1.sm.mkhc, Zpz_sc00146.1.g00170.1.am.mk, Zpz_sc00146.1.g00490.1.am.mkhc, Zpz_sc00146.1.g00520.1.am.mk, Zpz_sc00146.1.g00680.1.sm.mk, Zpz_sc00147.1.g00200.1.am.mk, Zpz_sc00148.1.g00070.1.sm.mk, Zpz_sc00148.1.g00110.1.sm.mk, Zpz_sc00148.1.g00230.1.am.mkhc, Zpz_sc00148.1.g00410.1.am.mkhc, Zpz_sc00149.1.g00160.1.am.mk, Zpz_sc00149.1.g00670.1.am.mk, Zpz_sc00149.1.g00690.1.sm.mk, Zpz_sc00152.1.g00060.1.am.mk, Zpz_sc00153.1.g00230.1.am.mk, Zpz_sc00154.1.g00030.1.sm.mk, Zpz_sc00154.1.g00050.1.sm.mk, Zpz_sc00154.1.g00080.1.sm.mkhc, Zpz_sc00154.1.g00190.1.am.mk, Zpz_sc00154.1.g00260.1.es.mkhc, Zpz_sc00155.1.g00110.1.sm.mkhc, Zpz_sc00155.1.g00530.1.sm.mk, Zpz_sc00156.1.g00090.1.am.mk, Zpz_sc00156.1.g00120.1.am.mk,
Zpz_sc00157.1.g00390.1.sm.mk, Zpz_sc00158.1.g00130.1.sm.mk, Zpz_sc00158.1.g00500.1.sm.mk, Zpz_sc00158.1.g00620.1.sm.mkhc, Zpz_sc00159.1.g00040.1.sm.mk, Zpz_sc00160.1.g00030.1.am.mk, Zpz_sc00160.1.g00320.1.am.mkhc, Zpz_sc00161.1.g00010.1.sm.mk, Zpz_sc00161.1.g00160.1.am.mkhc, Zpz_sc00161.1.g00530.1.am.mk, Zpz_sc00161.1.g00670.1.am.mk, Zpz_sc00162.1.g00110.1.am.mk, Zpz_sc00162.1.g00240.1.am.mk, Zpz_sc00162.1.g00250.1.am.mk, Zpz_sc00164.1.g00040.1.am.mk, Zpz_sc00164.1.g00120.1.am.mkhc, Zpz_sc00165.1.g00220.1.sm.mk, Zpz_sc00165.1.g00230.1.sm.mk, Zpz_sc00165.1.g00330.1.am.mk, Zpz_sc00165.1.g00460.1.sm.mk, Zpz_sc00165.1.g00560.1.sm.mk, Zpz_sc00166.1.g00170.1.sm.mkhc, Zpz_sc00166.1.g00270.1.am.mk, Zpz_sc00167.1.g00140.1.sm.mkhc, Zpz_sc00169.1.g00330.1.sm.mk,
Zpz_sc00170.1.g00070.1.am.mk, Zpz_sc00171.1.g00320.1.sm.mkhc, Zpz_sc00171.1.g00600.1.sm.mkhc, Zpz_sc00172.1.g00030.1.sm.mkhc, Zpz_sc00172.1.g00080.1.am.mk, Zpz_sc00172.1.g00140.1.am.mk, Zpz_sc00173.1.g00070.1.sm.mk, Zpz_sc00174.1.g00300.1.sm.mk, Zpz_sc00174.1.g00580.1.sm.mkhc, Zpz_sc00175.1.g00060.1.sm.mkhc, Zpz_sc00175.1.g00350.1.am.mk, Zpz_sc00175.1.g00380.1.am.mk, Zpz_sc00175.1.g00660.1.am.mk, Zpz_sc00177.1.g00010.1.am.mk, Zpz_sc00177.1.g00060.1.am.mk, Zpz_sc00178.1.g00090.1.am.mk, Zpz_sc00180.1.g00030.1.am.mk, Zpz_sc00180.1.g00370.1.sm.mkhc, Zpz_sc00180.1.g00430.1.am.mkhc, Zpz_sc00181.1.g00210.1.am.mk, Zpz_sc00183.1.g00160.1.am.mk, Zpz_sc00183.1.g00290.1.sm.mkhc, Zpz_sc00184.1.g00050.1.sm.mk, Zpz_sc00184.1.g00100.1.am.mk, Zpz_sc00184.1.g00170.1.am.mk,
Zpz_sc00185.1.g00040.1.am.mk, Zpz_sc00185.1.g00130.1.am.mk, Zpz_sc00185.1.g00190.1.am.mk, Zpz_sc00186.1.g00010.1.am.mk, Zpz_sc00186.1.g00200.1.sm.mkhc, Zpz_sc00188.1.g00120.1.am.mk, Zpz_sc00188.1.g00130.1.am.mk, Zpz_sc00190.1.g00140.1.sm.mk, Zpz_sc00190.1.g00260.1.sm.mkhc, Zpz_sc00190.1.g00280.1.sm.mkhc, Zpz_sc00192.1.g00030.1.sm.mk, Zpz_sc00192.1.g00060.1.am.mk, Zpz_sc00192.1.g00330.1.sm.mkhc, Zpz_sc00192.1.g00500.1.am.mk, Zpz_sc00194.1.g00020.1.am.mk, Zpz_sc00194.1.g00030.1.am.mk, Zpz_sc00194.1.g00090.1.sm.mk, Zpz_sc00194.1.g00120.1.sm.mk, Zpz_sc00194.1.g00130.1.sm.mkhc, Zpz_sc00194.1.g00330.1.am.mk, Zpz_sc00194.1.g00580.1.sm.mk, Zpz_sc00195.1.g00020.1.sm.mkhc, Zpz_sc00195.1.g00130.1.sm.mkhc, Zpz_sc00195.1.g00200.1.am.mk, Zpz_sc00196.1.g00080.1.am.mk,
Zpz_sc00196.1.g00400.1.am.mk, Zpz_sc00196.1.g00410.1.am.mk, Zpz_sc00196.1.g00500.1.sm.mkhc, Zpz_sc00196.1.g00620.1.sm.mk, Zpz_sc00197.1.g00250.1.am.mk, Zpz_sc00200.1.g00370.1.am.mk, Zpz_sc00200.1.g00510.1.am.mk, Zpz_sc00201.1.g00010.1.sm.mk, Zpz_sc00201.1.g00230.1.am.mk, Zpz_sc00202.1.g00090.1.sm.mk, Zpz_sc00203.1.g00010.1.sm.mk, Zpz_sc00203.1.g00030.1.am.mk, Zpz_sc00206.1.g00040.1.am.mk, Zpz_sc00206.1.g00300.1.sm.mk, Zpz_sc00206.1.g00520.1.am.mkhc, Zpz_sc00209.1.g00620.1.am.mk, Zpz_sc00210.1.g00020.1.am.mk, Zpz_sc00210.1.g00050.1.am.mk, Zpz_sc00210.1.g00260.1.am.mkhc, Zpz_sc00210.1.g00280.1.am.mk, Zpz_sc00210.1.g00550.1.sm.mk, Zpz_sc00211.1.g00080.1.am.mk, Zpz_sc00211.1.g00120.1.am.mk, Zpz_sc00213.1.g00010.1.am.mkhc, Zpz_sc00213.1.g00310.1.sm.mk,
Zpz_sc00214.1.g00150.1.sm.mkhc, Zpz_sc00215.1.g00120.1.am.mk, Zpz_sc00216.1.g00100.1.sm.mkhc, Zpz_sc00216.1.g00150.1.am.mk, Zpz_sc00216.1.g00160.1.am.mk, Zpz_sc00217.1.g00310.1.am.mk, Zpz_sc00218.1.g00120.1.am.mk, Zpz_sc00218.1.g00130.1.am.mk, Zpz_sc00218.1.g00150.1.sm.mk, Zpz_sc00219.1.g00130.1.am.mk, Zpz_sc00220.1.g00250.1.am.mk, Zpz_sc00220.1.g00260.1.sm.mk, Zpz_sc00221.1.g00160.1.am.mk, Zpz_sc00222.1.g00130.1.sm.mk, Zpz_sc00225.1.g00110.1.am.mkhc, Zpz_sc00225.1.g00230.1.am.mk, Zpz_sc00226.1.g00030.1.am.mk, Zpz_sc00226.1.g00070.1.sm.mk, Zpz_sc00227.1.g00040.1.sm.mk, Zpz_sc00228.1.g00270.1.am.mk, Zpz_sc00229.1.g00050.1.am.mk, Zpz_sc00232.1.g00070.1.am.mkhc, Zpz_sc00232.1.g00170.1.sm.mk, Zpz_sc00232.1.g00290.1.sm.mkhc, Zpz_sc00234.1.g00180.1.am.mk,
Zpz_sc00234.1.g00200.1.sm.mkhc, Zpz_sc00234.1.g00390.1.am.mk, Zpz_sc00234.1.g00410.1.am.mk, Zpz_sc00234.1.g00430.1.sm.mkhc, Zpz_sc00234.1.g00470.1.sm.mkhc, Zpz_sc00235.1.g00210.1.sm.mkhc, Zpz_sc00236.1.g00240.1.am.mk, Zpz_sc00236.1.g00480.1.sm.mkhc, Zpz_sc00237.1.g00040.1.sm.mkhc, Zpz_sc00238.1.g00170.1.am.mk, Zpz_sc00238.1.g00290.1.sm.mkhc, Zpz_sc00240.1.g00300.1.am.mk, Zpz_sc00241.1.g00190.1.am.mk, Zpz_sc00241.1.g00290.1.sm.mk, Zpz_sc00242.1.g00040.1.sm.mk, Zpz_sc00242.1.g00280.1.sm.mkhc, Zpz_sc00242.1.g00370.1.am.mk, Zpz_sc00242.1.g00380.1.sm.mkhc, Zpz_sc00242.1.g00490.1.sm.mk, Zpz_sc00243.1.g00420.1.sm.mk, Zpz_sc00243.1.g00430.1.am.mk, Zpz_sc00246.1.g00100.1.am.mk, Zpz_sc00246.1.g00350.1.am.mk, Zpz_sc00248.1.g00160.1.am.mk, Zpz_sc00249.1.g00010.1.am.mk,
Zpz_sc00249.1.g00050.1.am.mk, Zpz_sc00249.1.g00070.1.am.mk, Zpz_sc00250.1.g00010.1.am.mk, Zpz_sc00250.1.g00090.1.sm.mk, Zpz_sc00251.1.g00220.1.es.mkhc, Zpz_sc00251.1.g00230.1.am.mk, Zpz_sc00252.1.g00020.1.am.mk, Zpz_sc00253.1.g00140.1.am.mk, Zpz_sc00253.1.g00410.1.am.mk, Zpz_sc00255.1.g00060.1.am.mk, Zpz_sc00257.1.g00200.1.am.mk, Zpz_sc00257.1.g00500.1.am.mkhc, Zpz_sc00258.1.g00220.1.sm.mk, Zpz_sc00259.1.g00010.1.am.mk, Zpz_sc00259.1.g00020.1.am.mk, Zpz_sc00260.1.g00150.1.sm.mk, Zpz_sc00260.1.g00190.1.am.mk, Zpz_sc00261.1.g00100.1.am.mk, Zpz_sc00261.1.g00550.1.sm.mk, Zpz_sc00262.1.g00130.1.sm.mk, Zpz_sc00263.1.g00100.1.am.mk, Zpz_sc00263.1.g00250.1.sm.mkhc, Zpz_sc00264.1.g00150.1.sm.mkhc, Zpz_sc00265.1.g00120.1.am.mk, Zpz_sc00265.1.g00200.1.am.mk,
Zpz_sc00266.1.g00310.1.am.mk, Zpz_sc00267.1.g00070.1.am.mk, Zpz_sc00268.1.g00440.1.am.mk, Zpz_sc00269.1.g00180.1.am.mkhc, Zpz_sc00269.1.g00260.1.sm.mk, Zpz_sc00269.1.g00330.1.am.mk, Zpz_sc00270.1.g00020.1.sm.mk, Zpz_sc00271.1.g00010.1.am.mk, Zpz_sc00273.1.g00130.1.sm.mkhc, Zpz_sc00273.1.g00200.1.am.mk, Zpz_sc00273.1.g00220.1.am.mk, Zpz_sc00274.1.g00100.1.sm.mkhc, Zpz_sc00274.1.g00340.1.am.mk, Zpz_sc00275.1.g00200.1.sm.mk, Zpz_sc00275.1.g00420.1.sm.mk, Zpz_sc00276.1.g00040.1.am.mk, Zpz_sc00276.1.g00200.1.am.mk, Zpz_sc00277.1.g00020.1.am.mk, Zpz_sc00277.1.g00030.1.am.mk, Zpz_sc00277.1.g00100.1.sm.mkhc, Zpz_sc00277.1.g00180.1.am.mk, Zpz_sc00277.1.g00300.1.am.mk, Zpz_sc00277.1.g00410.1.sm.mkhc, Zpz_sc00277.1.g00430.1.sm.mkhc, Zpz_sc00278.1.g00110.1.am.mk,
Zpz_sc00278.1.g00210.1.sm.mk, Zpz_sc00278.1.g00300.1.am.mk, Zpz_sc00278.1.g00310.1.am.mkhc, Zpz_sc00279.1.g00440.1.am.mkhc, Zpz_sc00279.1.g00490.1.am.mk, Zpz_sc00281.1.g00220.1.sm.mkhc, Zpz_sc00281.1.g00260.1.am.mk, Zpz_sc00281.1.g00300.1.am.mk, Zpz_sc00281.1.g00420.1.am.mk, Zpz_sc00281.1.g00440.1.am.mk, Zpz_sc00281.1.g00580.1.am.mk, Zpz_sc00282.1.g00260.1.am.mk, Zpz_sc00282.1.g00350.1.am.mk, Zpz_sc00283.1.g00100.1.am.mk, Zpz_sc00283.1.g00170.1.sm.mkhc, Zpz_sc00285.1.g00040.1.sm.mk, Zpz_sc00285.1.g00070.1.am.mk, Zpz_sc00285.1.g00170.1.am.mk, Zpz_sc00285.1.g00210.1.am.mk, Zpz_sc00286.1.g00360.1.sm.mkhc, Zpz_sc00290.1.g00040.1.am.mk, Zpz_sc00291.1.g00160.1.am.mk, Zpz_sc00291.1.g00320.1.sm.mkhc, Zpz_sc00292.1.g00120.1.am.mk, Zpz_sc00292.1.g00350.1.sm.mk,
Zpz_sc00293.1.g00150.1.am.mk, Zpz_sc00294.1.g00300.1.sm.mkhc, Zpz_sc00294.1.g00420.1.am.mk, Zpz_sc00294.1.g00430.1.am.mk, Zpz_sc00294.1.g00440.1.sm.mk, Zpz_sc00295.1.g00040.1.am.mk, Zpz_sc00295.1.g00060.1.sm.mk, Zpz_sc00295.1.g00090.1.am.mkhc, Zpz_sc00295.1.g00120.1.am.mk, Zpz_sc00296.1.g00030.1.sm.mk, Zpz_sc00298.1.g00110.1.am.mk, Zpz_sc00298.1.g00230.1.sm.mkhc, Zpz_sc00298.1.g00390.1.sm.mkhc, Zpz_sc00300.1.g00040.1.sm.mk, Zpz_sc00300.1.g00210.1.am.mk, Zpz_sc00300.1.g00290.1.am.mk, Zpz_sc00300.1.g00300.1.am.mk, Zpz_sc00301.1.g00190.1.sm.mkhc, Zpz_sc00301.1.g00420.1.am.mk, Zpz_sc00301.1.g00430.1.am.mkhc, Zpz_sc00302.1.g00090.1.am.mk, Zpz_sc00302.1.g00100.1.sm.mkhc, Zpz_sc00304.1.g00400.1.am.mk, Zpz_sc00304.1.g00410.1.sm.mkhc, Zpz_sc00304.1.g00470.1.am.mk,
Zpz_sc00306.1.g00090.1.am.mk, Zpz_sc00306.1.g00170.1.am.mk, Zpz_sc00307.1.g00030.1.sm.mkhc, Zpz_sc00307.1.g00040.1.am.mk, Zpz_sc00309.1.g00050.1.am.mk, Zpz_sc00309.1.g00060.1.sm.mkhc, Zpz_sc00309.1.g00190.1.am.mk, Zpz_sc00309.1.g00250.1.am.mk, Zpz_sc00310.1.g00360.1.sm.mkhc, Zpz_sc00311.1.g00070.1.am.mk, Zpz_sc00312.1.g00300.1.am.mk, Zpz_sc00313.1.g00080.1.sm.mkhc, Zpz_sc00313.1.g00090.1.am.mk, Zpz_sc00314.1.g00060.1.am.mk, Zpz_sc00314.1.g00160.1.sm.mk, Zpz_sc00314.1.g00330.1.am.mk, Zpz_sc00315.1.g00460.1.sm.mkhc, Zpz_sc00316.1.g00070.1.sm.mkhc, Zpz_sc00316.1.g00140.1.es.mkhc, Zpz_sc00316.1.g00300.1.am.mkhc, Zpz_sc00316.1.g00360.1.am.mkhc, Zpz_sc00318.1.g00090.1.sm.mk, Zpz_sc00318.1.g00100.1.am.mk, Zpz_sc00319.1.g00080.1.am.mk, Zpz_sc00321.1.g00170.1.am.mk,
Zpz_sc00321.1.g00180.1.sm.mkhc, Zpz_sc00321.1.g00250.1.am.mk, Zpz_sc00322.1.g00390.1.sm.mkhc, Zpz_sc00323.1.g00020.1.sm.mk, Zpz_sc00324.1.g00160.1.am.mk, Zpz_sc00324.1.g00220.1.sm.mk, Zpz_sc00325.1.g00030.1.sm.mk, Zpz_sc00326.1.g00120.1.am.mk, Zpz_sc00327.1.g00070.1.sm.mkhc, Zpz_sc00329.1.g00010.1.am.mk, Zpz_sc00329.1.g00110.1.am.mk, Zpz_sc00329.1.g00200.1.am.mk, Zpz_sc00329.1.g00240.1.am.mk, Zpz_sc00331.1.g00060.1.sm.mkhc, Zpz_sc00332.1.g00200.1.sm.mk, Zpz_sc00333.1.g00060.1.am.mk, Zpz_sc00335.1.g00030.1.am.mk, Zpz_sc00336.1.g00060.1.am.mk, Zpz_sc00337.1.g00290.1.sm.mkhc, Zpz_sc00338.1.g00140.1.sm.mkhc, Zpz_sc00338.1.g00150.1.am.mkhc, Zpz_sc00338.1.g00180.1.sm.mk, Zpz_sc00339.1.g00190.1.sm.mk, Zpz_sc00341.1.g00020.1.am.mkhc, Zpz_sc00341.1.g00170.1.sm.mkhc

Regulon: Zpz_sc00663.1.g00260.1.sm.mk targets
